Dioxin degradation - Acinetobacter cumulans
KEGG pathway acum00621
Organism: Acinetobacter cumulans (Prokaryotes > Bacteria > other Gammaproteobacteria > Acinetobacter)
The steps and any description are KEGG's general ones. This genome's genes are matched to them by orthology.
Class: Metabolism > Xenobiotics biodegradation and metabolism

Dioxins and dioxin-like compounds, including PCDDs, PCDFs and PCBs, are persistent organic pollutants (POPs) that are resistant to environmental degradation. However, POPs can be degraded by certain microorganisms with acquisition of a novel set of enzymes, such as biphenyl degradation by Paraburkholderia xenovorans LB400 involving four novel enzymes encoded in operon-like structures. DDT, another POP, and carbazol are also known to be degraded in similar pathways.

Reactions
2-Hydroxy-2,4-pentadienoate => 4-Hydroxy-2-oxopentanoate. 2-Hydroxy-2,4-pentadienoate + H2O <=> 4-Hydroxy-2-oxopentanoate (R02601, EC 4.2.1.80). Catalysed by 2-keto-4-pentenoate hydratase: C9E88_006005, C9E88_011910.
4-Hydroxy-2-oxopentanoate => Pyruvate + Acetaldehyde. Acetaldehyde + Pyruvate <=> 4-Hydroxy-2-oxopentanoate (R00750, EC 4.1.3.39). Catalysed by 4-hydroxy-2-oxovalerate/4-hydroxy-2-oxohexanoate aldolase: dmpG (C9E88_006015).
Acetaldehyde => Acetyl-CoA. Acetaldehyde + CoA + NAD+ <=> Acetyl-CoA + NADH + H+ (R00228, EC 1.2.1.10). Catalysed by acetaldehyde/propanal dehydrogenase: C9E88_006010.
